Pathway: Pinene, camphor and geraniol degradation - Brevibacillus parabrevis
KEGG pathway bpab00907
Organism: Brevibacillus parabrevis (Prokaryotes > Bacteria > Bacilli > Brevibacillus)
Projected from a reference pathway through KEGG orthologs, so not all of it need apply to this organism.
Class: Metabolism > Metabolism of terpenoids and polyketides

[Reactions]
  3-Hydroxy-3-(4-methylpent-3-en-1-yl)glutaryl-CoA => 7-Methyl-3-oxo-6-octenoyl-CoA. 3-Hydroxy-3-(4-methylpent-3-en-1-yl)glutaryl-CoA <=> 7-Methyl-3-oxo-6-octenoyl-CoA + Acetate (R08090, EC 4.1.3.4). Catalysed by hydroxymethylglutaryl-CoA lyase: PSE45_17795.
  7-Methyl-3-oxo-6-octenoyl-CoA => 5-Methylhex-4-enoyl-CoA. 7-Methyl-3-oxo-6-octenoyl-CoA + CoA <=> 5-Methylhex-4-enoyl-CoA + Acetyl-CoA (R08091, EC 2.3.1.16). Catalysed by acetyl-CoA acyltransferase: PSE45_23350.
  (2E)-5-Methylhexa-2,4-dienoyl-CoA => 3-Hydroxy-5-methylhex-4-enoyl-CoA. (2E)-5-Methylhexa-2,4-dienoyl-CoA + H2O <=> 3-Hydroxy-5-methylhex-4-enoyl-CoA (R08093, EC 4.2.1.17). Catalysed by enoyl-CoA hydratase: PSE45_23905.
  5-Methyl-3-oxo-4-hexenoyl-CoA => 3-Methylcrotonyl-CoA. 5-Methyl-3-oxo-4-hexenoyl-CoA + CoA <=> 3-Methylcrotonyl-CoA + Acetyl-CoA (R08095, EC 2.3.1.16). Catalysed by acetyl-CoA acyltransferase: PSE45_23350.
  cis-2-Methyl-5-isopropylhexa-2,5-dienoyl-CoA => 3-Hydroxy-2,6-dimethyl-5-methylene-heptanoyl-CoA. cis-2-Methyl-5-isopropylhexa-2,5-dienoyl-CoA + H2O <=> 3-Hydroxy-2,6-dimethyl-5-methylene-heptanoyl-CoA (R06411, EC 4.2.1.17). Catalysed by enoyl-CoA hydratase: PSE45_23905.
  trans-2-Methyl-5-isopropylhexa-2,5-dienoyl-CoA => 3-Hydroxy-2,6-dimethyl-5-methylene-heptanoyl-CoA. trans-2-Methyl-5-isopropylhexa-2,5-dienoyl-CoA + H2O <=> 3-Hydroxy-2,6-dimethyl-5-methylene-heptanoyl-CoA (R06412, EC 4.2.1.17). Catalysed by enoyl-CoA hydratase: PSE45_23905.
